MapMan bin: Vesicle trafficking > endocytic trafficking > Retromer-mediated protein recycling > Retromer complex
Species: Prasinoderma coloniale
Database: MapMan bin assignment (PLAZA 5.0)
Identifier: 22.4.2.1
Parent bin: Vesicle trafficking > endocytic trafficking > Retromer-mediated protein recycling
Child terms with annotated genes: Vesicle trafficking > endocytic trafficking > Retromer-mediated protein recycling > Retromer complex > component VPS35 (1); Vesicle trafficking > endocytic trafficking > Retromer-mediated protein recycling > Retromer complex > component VPS26 (1)

Vesicle trafficking > endocytic trafficking > Retromer-mediated protein recycling > Retromer complex > component VPS35 (1):
PRCOL_00003787

Vesicle trafficking > endocytic trafficking > Retromer-mediated protein recycling > Retromer complex > component VPS26 (1):
PRCOL_00002856
